Limonene and pinene degradation in Streptomyces somaliensis
Subsystem of 78355.7 (emmamglass/ProbioticsAndWomensHealth), a genome-scale metabolic model of Streptomyces somaliensis. It holds 8 reactions and 14 genes.
The model file names no subsystems; reactions are grouped by the subsystem or pathway that their identifiers have in BiGG, VMH, KEGG or MetaCyc, so a group may be only a fragment of its pathway.
The model names genes by KEGG entries, such as lmoi:VV02_08280. These are probably homologs, not this organism's own genes.

- (4S,7R)-4-Isopropenyl-7-methyl-2-oxo-oxepanone + H2O → (3S)-6-Hydroxy-3-isopropenyl-heptanoate + H+ in the cytosol. 4-isopropenyl-7-methyloxepan-2-one lactonohydrolase (EC 3.1.1.83), encoded by lmoi:VV02_08280 or kphy:AOZ06_24390 or lmoi:VV02_16325.
- Perillaldehyde + H2O + NAD ⇌ Perillic acid + NADH + 2 H+ in the cytosol. Aldehyde:NAD+ oxidoreductase (EC 1.2.1.3), encoded by sma:SAVERM_2579 or nml:Namu_1348 or srn:A4G23_00950 or srn:A4G23_03586 or srn:A4G23_03090.
- trans-2-Methyl-5-isopropylhexa-2,5-dienoyl-CoA + H2O ⇌ 3-Hydroxy-2,6-dimethyl-5-methylene-heptanoyl-CoA in the cytosol. trans-2-Methyl-5-isopropylhexa-2,5-dienoyl-CoA hydro-lyase (EC 4.2.1.17), encoded by wch:wcw_1274 or srn:A4G23_05010 or srn:A4G23_02354 or cet:B8281_01265.
- cis-2-Methyl-5-isopropylhexa-2,5-dienoyl-CoA + H2O ⇌ 3-Hydroxy-2,6-dimethyl-5-methylene-heptanoyl-CoA in the cytosol. cis-2-Methyl-5-isopropylhexa-2,5-dienoyl-CoA hydro-lyase (EC 4.2.1.17), encoded by wch:wcw_1274 or srn:A4G23_05010 or srn:A4G23_02354 or cet:B8281_01265.
- (+)-Limonene + NADPH + O2 + H+ → Limonene oxide + H2O + NADP in the cytosol. limonene,NADPH:oxygen oxidoreductase (EC 1.14.13.107), encoded by phb:HYN04_12230 or src:M271_44285.
- Limonene + NADH + O2 + H+ → (4S)-Limonene-1,2-epoxide + H2O + NAD in the cytosol. (S)-limonene,NADH:oxygen oxidoreductase (EC 1.14.13.107), encoded by phb:HYN04_12230 or src:M271_44285.
- NADH + O2 + H+ + (+)-Limonene → H2O + NAD + Limonene oxide in the cytosol. Limonene 1,2-Monooxygenase (EC 1.14.13.107), encoded by phb:HYN04_12230 or src:M271_44285.
- NADPH + O2 + H+ + Limonene → H2O + NADP + (4S)-Limonene-1,2-epoxide in the cytosol. (S)-limonene,NADPH:oxygen oxidoreductase (EC 1.14.13.107), encoded by phb:HYN04_12230 or src:M271_44285.

Genes: lmoi:VV02_08280, kphy:AOZ06_24390, lmoi:VV02_16325, sma:SAVERM_2579, nml:Namu_1348, srn:A4G23_00950, srn:A4G23_03586, srn:A4G23_03090, wch:wcw_1274, srn:A4G23_05010, srn:A4G23_02354, cet:B8281_01265, phb:HYN04_12230, src:M271_44285